# Nutrient uptake > sulfur assimilation > sulfate assimilation > Fd-dependent sulfite reductase (SIR)

Organism: Salvia bowleyana
Source: MapMan bin assignment (PLAZA 5.0)

Genes assigned to this bin (1):
- SalBow6G4070

Identifier: 25.2.1.4
Parent bin: Nutrient uptake > sulfur assimilation > sulfate assimilation
